One subsystem of EMBL GEMs Flavobacterium sinopsychrotolerans CGMCC 1 8704, a genome-scale metabolic model of Flavobacterium sinopsychrotolerans CGMCC 1 8704: 7 reactions and 7 genes.
The model file names no subsystems; reactions are grouped by the subsystem or pathway that their identifiers have in BiGG, VMH, KEGG or MetaCyc, so a group may be only a fragment of its pathway.

- Acetyl-CoA + Decanoyl CoA <-> 3-Oxododecanoyl-CoA + Coenzyme A in the cytosol. Acetyl CoA C acyltransferase  decanoyl CoA (EC 2.3.1.16), encoded by WP_091166647.1.
- Acetyl-CoA + Dodecanoyl CoA n C120CoA <-> 3-Oxotetradecanoyl-CoA + Coenzyme A in the cytosol. Acetyl CoA C acyltransferase  dodecanoyl CoA, encoded by WP_091166647.1.
- O2 + 2 2-Methylbutanoyl-CoA -> 2 H2O + 2 Trans-2-Methylbut-2-enoyl-CoA in the cytosol. Acyl CoA dehydrogenase  2 methylbutnoyl CoA (EC 1.3.99.2), encoded by WP_091164795.1 or WP_091166645.1.
- Nicotinamide adenine dinucleotide + Decanoyl CoA <-> Trans-Dec-2-enoyl-CoA + H+ + Nicotinamide adenine dinucleotide - reduced in the cytosol. Acyl CoA dehydrogenase  decanoyl CoA (EC 1.1.1, 1.3.99.3), encoded by WP_091173507.1.
- Nicotinamide adenine dinucleotide + Dodecanoyl CoA n C120CoA <-> H+ + Nicotinamide adenine dinucleotide - reduced + Trans Dodec 2 enoyl CoA in the cytosol. Acyl CoA dehydrogenase  dodecanoyl CoA, encoded by WP_091173507.1.
- Nicotinamide adenine dinucleotide + 3-Hydroxy-2-methylpropanoate -> H+ + Nicotinamide adenine dinucleotide - reduced + S Methylmalonate semialdehyde in the cytosol. 3 hydroxyacyl CoA dehydrogenase, encoded by WP_091166649.1.
- Acetyl-CoA + 17 H+ + 6 Malonyl-CoA + 12 Nicotinamide adenine dinucleotide phosphate - reduced -> 6 CO2 + 7 Coenzyme A + 5 H2O + 12 Nicotinamide adenine dinucleotide phosphate + Tetradecanoate (n-C14:0) in the cytosol. B-ketoacyl synthetase (n-C14:0) (EC 2.3.1.41), encoded by WP_091166544.1 and WP_091173561.1.

Genes: WP_091166647.1, WP_091164795.1, WP_091166645.1, WP_091173507.1, WP_091166649.1, WP_091166544.1, WP_091173561.1

Subsystem: Lipids